Organism: Mus musculus (translated from human by orthology)
Evidence: text mining, prediction, high-throughput screens or automatic expansion of pathway diagrams; not curated as such by hand

Text-mined or predicted regulation:
Transcription factors without a cited paper, each regulates transcription of [this gene product]: Ets1, Tal1 [PAZAR, DoRothEA confidence D]

Target: Krtap16-1
Identifier: A2A5X5
Protein name: Keratin-associated protein 16-1